Gut microbiome atlas model msp_1637: Valine, leucine and isoleucine degradation
Organism: unclassified Ruminococcaceae (metagenomic species pangenome msp_1637)
4 reactions.
The model file names no subsystems; reactions are grouped by the subsystem or pathway that their identifiers have in BiGG, VMH, KEGG or MetaCyc, so a group may be only a fragment of its pathway.

1. L-Leucine:2-oxoglutarate aminotransferase (rxn00806), EC 2.6.1.42, 2.6.1.6, 2.6.1.67
   2-Oxoglutarate + L-Leucine <=> L-Glutamate + 4MOP  (cytosol)

2. L-Valine:2-oxoglutarate aminotransferase (rxn00903), EC 2.6.1.42, 2.6.1.6
   2-Oxoglutarate + L-Valine <=> L-Glutamate + 3-Methyl-2-oxobutanoate  (cytosol)

3. L-Isoleucine:2-oxoglutarate aminotransferase (rxn01575), EC 2.6.1.42
   2-Oxoglutarate + L-Isoleucine <=> L-Glutamate + 3MOP  (cytosol)

4. Propanoyl-CoA:carbon-dioxide ligase (ADP-forming) (rxn01355), EC 6.4.1.3
   ATP + Propionyl-CoA + H2CO3 => ADP + Phosphate + H+ + D-methylmalonyl-CoA  (cytosol)